A KEGG organism pathway
Organism: Fuscovulum ytuae (Prokaryotes > Bacteria > Alphaproteobacteria > Fuscovulum)
The steps and any description are KEGG's general ones. This genome's genes are matched to them by orthology.
Only part of this genome's gene assignments is listed here.

Reactions:
Formamide => Ammonia. Formamide + H2O <=> Formate + Ammonia (R00524, EC 3.5.1.49). Catalysed by formamidase: QF092_07505.
L-Asparagine => L-Aspartate. L-Asparagine + H2O <=> L-Aspartate + Ammonia (R00485, EC 3.5.1.1). Catalysed by L-asparaginase: QF092_05840.
3-Cyano-L-alanine => gamma-Glutamyl-beta-cyanoalanine. 3-Cyano-L-alanine + L-Glutamate <=> gamma-Glutamyl-beta-cyanoalanine + H2O (R03970, EC 2.3.2.2). Catalysed by gamma-glutamyltranspeptidase / glutathione hydrolase: QF092_14085.
3-Aminopropiononitrile => gamma-Glutamyl-beta-aminopropiononitrile. 3-Aminopropiononitrile + L-Glutamate <=> gamma-Glutamyl-beta-aminopropiononitrile + H2O (R03971, EC 2.3.2.2). Catalysed by gamma-glutamyltranspeptidase / glutathione hydrolase: QF092_14085.
Dhurrin => (S)-4-Hydroxymandelonitrile. Dhurrin + H2O <=> (S)-4-Hydroxymandelonitrile + beta-D-Glucose (R10035, EC 3.2.1.21). Catalysed by beta-glucosidase: QF092_03805.
Glycine <=> L-Serine. 5,10-Methylenetetrahydrofolate + Glycine + H2O <=> Tetrahydrofolate + L-Serine (R00945, EC 2.1.2.1). Catalysed by glycine hydroxymethyltransferase: QF092_11725, glyA (QF092_18445).
Prunasin => Mandelonitrile. Prunasin + H2O <=> Mandelonitrile + D-Glucose (R02558, EC 3.2.1.21). Catalysed by beta-glucosidase: QF092_03805.
Amygdalin => Prunasin. Prunasin + D-Glucose <=> Amygdalin + H2O (R02985, EC 3.2.1.21). Catalysed by beta-glucosidase: QF092_03805.
Lotaustralin => (2R)-2-Hydroxy-2-methylbutanenitrile. Lotaustralin + H2O <=> (2R)-2-Hydroxy-2-methylbutanenitrile + beta-D-Glucose (R10039, EC 3.2.1.21). Catalysed by beta-glucosidase: QF092_03805.
Linamarin => Acetone cyanohydrin. Linamarin + H2O <=> Acetone cyanohydrin + beta-D-Glucose (R10040, EC 3.2.1.21). Catalysed by beta-glucosidase: QF092_03805.

The pathway described above: Cyanoamino acid metabolism - Fuscovulum ytuae
KEGG pathway fyt00460
Class: Metabolism > Metabolism of other amino acids
